# Ubiquinone and other terpenoid-quinone biosynthesis - Pseudoalteromonas spongiae
KEGG pathway pspo00130
Organism: Pseudoalteromonas spongiae (Prokaryotes > Bacteria > other Gammaproteobacteria > Pseudoalteromonas)
Projected from a reference pathway through KEGG orthologs, so not all of it need apply to this organism.
Class: Metabolism > Metabolism of cofactors and vitamins

[Ubiquinone biosynthesis, prokaryotes, chorismate (+ polyprenyl-PP) => ubiquinol (module M00117, complete in this genome)]
Step 1: Chorismate <=> 4-Hydroxybenzoate. 4-Hydroxybenzoate + Pyruvate <=> Chorismate (R01302, EC 4.1.3.40). Catalysed by chorismate lyase: ubiC (PSPO_a0747).
Step 2: 4-Hydroxybenzoate + all-trans-Polyprenyl diphosphate => 4-Hydroxy-3-polyprenylbenzoate. all-trans-Polyprenyl diphosphate + 4-Hydroxybenzoate <=> 4-Hydroxy-3-polyprenylbenzoate + Diphosphate (R05000, EC 2.5.1.39). Catalysed by 4-hydroxybenzoate polyprenyltransferase: ubiA (PSPO_a0748).
Step 3: 4-Hydroxy-3-polyprenylbenzoate => 2-Polyprenylphenol. 2-Polyprenylphenol + CO2 <=> 4-Hydroxy-3-polyprenylbenzoate (R04985, EC 4.1.1.98). Catalysed by 4-hydroxy-3-polyprenylbenzoate decarboxylase: ubiD (PSPO_a0064); flavin prenyltransferase: ubiX (PSPO_a2585).
Step 4: 2-Polyprenylphenol => 2-Polyprenyl-6-hydroxyphenol. 2-Polyprenylphenol + NADPH + H+ + Oxygen <=> 2-Polyprenyl-6-hydroxyphenol + NADP+ + H2O (R08768, EC 1.14.13.240). Catalysed by 2-polyprenylphenol 6-hydroxylase: PSPO_a2192.
Step 5: 2-Polyprenyl-6-hydroxyphenol => 2-Polyprenyl-6-methoxyphenol. 2-Polyprenyl-6-hydroxyphenol + S-Adenosyl-L-methionine <=> 2-Polyprenyl-6-methoxyphenol + S-Adenosyl-L-homocysteine (R08769, EC 2.1.1.222). Catalysed by 2-polyprenyl-6-hydroxyphenyl methylase / 3-demethylubiquinone-9 3-methyltransferase: ubiG (PSPO_a1663).
Step 6: 2-Polyprenyl-6-methoxyphenol => 2-Methoxy-6-all-trans-polyprenyl-1,4-benzoquinol. 2-Polyprenyl-6-methoxyphenol + Oxygen <=> 2-Methoxy-6-all-trans-polyprenyl-1,4-benzoquinol + H2O (R12658, EC 1.14.13.-). Catalysed by 2-octaprenyl-6-methoxyphenol hydroxylase: ubiH (PSPO_a2193).
Step 7: 2-Methoxy-6-all-trans-polyprenyl-1,4-benzoquinol => 5-Methoxy-2-methyl-3-(all-trans-polyprenyl)benzene-1,4-diol. S-Adenosyl-L-methionine + 2-Methoxy-6-all-trans-polyprenyl-1,4-benzoquinol <=> S-Adenosyl-L-homocysteine + 5-Methoxy-2-methyl-3-(all-trans-polyprenyl)benzene-1,4-diol (R09737, EC 2.1.1.201). Catalysed by demethylmenaquinone methyltransferase / 2-methoxy-6-polyprenyl-1,4-benzoquinol methylase: ubiE (PSPO_a3082).
Step 8: 5-Methoxy-2-methyl-3-(all-trans-polyprenyl)benzene-1,4-diol => 3-Demethylubiquinol. 5-Methoxy-2-methyl-3-(all-trans-polyprenyl)benzene-1,4-diol + Reduced acceptor + Oxygen <=> 3-Demethylubiquinol + Acceptor + H2O (R12067, EC 1.14.99.60). Catalysed by 3-demethoxyubiquinol 3-hydroxylase: ubiF (PSPO_a1279).
Step 9: 3-Demethylubiquinol => Ubiquinol. S-Adenosyl-L-methionine + 3-Demethylubiquinol <=> S-Adenosyl-L-homocysteine + Ubiquinol (R12657, EC 2.1.1.64). Catalysed by 2-polyprenyl-6-hydroxyphenyl methylase / 3-demethylubiquinone-9 3-methyltransferase: ubiG.

[Further reactions]
- 1,4-Dihydroxy-2-naphthoyl-CoA => 1,4-Dihydroxy-2-naphthoate. 1,4-Dihydroxy-2-naphthoyl-CoA + H2O <=> 1,4-Dihydroxy-2-naphthoate + CoA (R07262, EC 3.1.2.28). Catalysed by 1,4-dihydroxy-2-naphthoyl-CoA hydrolase: PSPO_a0165.
- 1,4-Dihydroxy-2-naphthoate + all-trans-Polyprenyl diphosphate => Demethylmenaquinol. all-trans-Polyprenyl diphosphate + 1,4-Dihydroxy-2-naphthoate <=> Demethylmenaquinol + Diphosphate + CO2 (R10757, EC 2.5.1.74). Catalysed by 1,4-dihydroxy-2-naphthoate polyprenyltransferase: menA (PSPO_a3251).
- Demethylmenaquinol => Menaquinol. Demethylmenaquinol + S-Adenosyl-L-methionine <=> Menaquinol + S-Adenosyl-L-homocysteine (R09736, EC 2.1.1.163). Catalysed by demethylmenaquinone methyltransferase / 2-methoxy-6-polyprenyl-1,4-benzoquinol methylase: ubiE.
- Phylloquinone => Phylloquinol. Phylloquinone + NADH + H+ <=> Phylloquinol + NAD+ (R03816, EC 1.6.5.2). Catalysed by NAD(P)H dehydrogenase (quinone): wrbA (PSPO_a1918).
- Links 2-Polyprenyl-3-methyl-6-methoxy-1,4-benzoquinone and 2-Polyprenyl-3-methyl-5-hydroxy-6-methoxy-1,4-benzoquinone. 2-Polyprenyl-3-methyl-6-methoxy-1,4-benzoquinone + Reduced acceptor + Oxygen <=> 2-Polyprenyl-3-methyl-5-hydroxy-6-methoxy-1,4-benzoquinone + Acceptor + H2O (R08775, EC 1.14.13.-). Catalysed by 3-demethoxyubiquinol 3-hydroxylase: ubiF.
- Menaquinone => Menaquinol. Menaquinone + H+ + NADH <=> Menaquinol + NAD+ (R02964, EC 1.6.5.2). Catalysed by NAD(P)H dehydrogenase (quinone): wrbA.
- 3-(4-Hydroxyphenyl)pyruvate => Homogentisate. 3-(4-Hydroxyphenyl)pyruvate + Oxygen <=> Homogentisate + CO2 (R02521, EC 1.13.11.27). Catalysed by 4-hydroxyphenylpyruvate dioxygenase: hppD (PSPO_a1123).
- 2-Polyprenyl-6-methoxyphenol + Oxygen <=> 2-Polyprenyl-6-methoxy-1,4-benzoquinone + H2O (R08773, EC 1.14.13.-). Catalysed by 2-octaprenyl-6-methoxyphenol hydroxylase: ubiH.
- 2-Polyprenyl-6-methoxy-1,4-benzoquinone + S-Adenosyl-L-methionine <=> 2-Polyprenyl-3-methyl-6-methoxy-1,4-benzoquinone + S-Adenosyl-L-homocysteine (R08774). Catalysed by demethylmenaquinone methyltransferase / 2-methoxy-6-polyprenyl-1,4-benzoquinol methylase: ubiE.

[Modules complete in this genome]
- Ubiquinone biosynthesis, prokaryotes, chorismate (+ polyprenyl-PP) => ubiquinol (M00117)
